S-methyl-5'-thioadenosine degradation I

Organism: Triticum urartu
Source: WheataCyc enzyme list, placed on PMN pathways by enzyme name (computationally predicted pathway/genome database)

Identifier: PWY-6754
Pathway class: S-methyl-5'-thioadenosine Degradation
Part of: L-methionine salvage cycle I (bacteria and plants); L-methionine salvage cycle II (plants)
Linked pathways: S-methyl-5'-thioadenosine -> spermine biosynthesis -> spermidine biosynthesis I
Evidence in the reference record: experimental
References: PMID 15557090

Summary (from the reference record of this pathway):
General Background S-methyl-5'-thioadenosine (MTA) is a side product in the biosynthesis of several important compounds. An important case is polyamine synthesis, where L-methionine is consumed through the utilization of S-adenosyl-L-methionine (SAM) in a reaction that releases MTA (see the pathway superpathway of polyamine biosynthesis II). MTA is a strong inhibitor of polyamine biosynthesis and transmethylation reactions, and its concentration needs to be tightly regulated. Another example is found in the pathogen Pseudomonas aeruginosa, where MTA is a by product in the synthesis of the autoinducer compounds PAI-1 and PAI-2 (see autoinducer AI-1 biosynthesis). To ensure that the pathways that produce MTA as a byproduct are not blocked, the organism must remove this compound. The most common way of achieving it is through the methionine salvage pathway, in which MTA is recycled through a series of reactions back to AMP and L-methionine. While the methionine salvage pathway is widely conserved, its initial steps, converting MTA to S-methyl-5-thio-α-D-ribose 1-phosphate, differ among microorganisms and plants (such as the bacteria Klebsiella pneumoniae [PMID 8694776] and Bacillus subtilis [PMID 12022921]), protozoans (such as Giardia intestinalis and Plasmodium falciparum [PMID 2854458]) and mammalian cells. The different routes employed by these organisms are described in the different pathways under S-methyl-5'-thioadenosine Degradation. About This Pathway This pathway is found mostly in bacteria and plants. In it MTA is degraded to S-methyl-5-thio-α-D-ribose 1-phosphate (MTRP) in two steps; MTA is initially cleaved to adenine and S-methyl-5-thio-D-ribose (MTR) by 5'-methylthioadenosine nucleosidase, followed by phosphorylation of MTR to MTRP by 5'-methylthioribose kinase.

Steps:
1. S-methyl-5'-thioadenosine + H2O => 5-(methylsulfanyl)-D-ribose + adenine (EC 3.2.2.9, 3.2.2.16; METHYLTHIOADENOSINE-NUCLEOSIDASE-RXN)
   enzyme: 5'-methylthioadenosine nucleosidase, encoded by TuG1812G0300001943.01, TuG1812G0700000346.01, TuG1812G0700000677.01
2. ATP + 5-(methylsulfanyl)-D-ribose => H+ + ADP + S-methyl-5-thio-α-D-ribose 1-phosphate (EC 2.7.1.100; 5-METHYLTHIORIBOSE-KINASE-RXN)
   enzyme: MTR kinase, encoded by TuG1812G0600002253.01

Genes (4): TuG1812G0300001943.01, TuG1812G0700000346.01, TuG1812G0700000677.01, TuG1812G0600002253.01
